Peptidoglycan biosynthesis in Microbulbifer marinus

Class: Cell wall biogenesis. Proteins placed by automatic annotation (unreviewed entries).

Member: D-alanine--D-alanine ligase (EC 6.3.2.4). Genes: ddl (SAMN05216562_3191, A0A1H4BCS6)
  2 D-alanine + ATP = D-alanyl-D-alanine + ADP + phosphate + H(+) [RHEA:11224]
Member: UDP-N-acetylmuramate dehydrogenase (EC 1.3.1.98). Genes: murB (SAMN05216562_0397, A0A1H3VYV7)
  UDP-N-acetyl-alpha-D-muramate + NADP(+) = UDP-N-acetyl-3-O-(1-carboxyvinyl)-alpha-D-glucosamine + NADPH + H(+) [RHEA:12248]
Member: glutamate racemase (EC 5.1.1.3). Genes: murI (SAMN05216562_0630, A0A1H3W888)
  L-glutamate = D-glutamate [RHEA:12813]
Member: UDP-N-acetylmuramoyl-L-alanine--D-glutamate ligase (EC 6.3.2.9). Genes: murD (SAMN05216562_1249, A0A1H3X2G3)
  UDP-N-acetyl-alpha-D-muramoyl-L-alanine + D-glutamate + ATP = UDP-N-acetyl-alpha-D-muramoyl-L-alanyl-D-glutamate + ADP + phosphate + H(+) [RHEA:16429]
Member: UDP-N-acetylglucosamine 1-carboxyvinyltransferase (EC 2.5.1.7). Genes: murA (SAMN05216562_1297, A0A1H3X2Z1)
  phosphoenolpyruvate + UDP-N-acetyl-alpha-D-glucosamine = UDP-N-acetyl-3-O-(1-carboxyvinyl)-alpha-D-glucosamine + phosphate [RHEA:18681]
Member: UDP-N-acetylmuramate--L-alanine ligase (EC 6.3.2.8). Genes: murC (SAMN05216562_1246, A0A1H3X111)
  UDP-N-acetyl-alpha-D-muramate + L-alanine + ATP = UDP-N-acetyl-alpha-D-muramoyl-L-alanine + ADP + phosphate + H(+) [RHEA:23372]
Member: UDP-N-acetylmuramoyl-L-alanyl-D-glutamate--2,6-diaminopimelate ligase (EC 6.3.2.13). Genes: murE (SAMN05216562_1252, A0A1H3WZZ3)
  UDP-N-acetyl-alpha-D-muramoyl-L-alanyl-D-glutamate + meso-2,6-diaminopimelate + ATP = UDP-N-acetyl-alpha-D-muramoyl-L-alanyl-gamma-D-glutamyl-meso-2,6-diaminopimelate + ADP + phosphate + H(+) [RHEA:23676]
Member: peptidoglycan glycosyltransferase (EC 2.4.99.28). Genes: ftsW (SAMN05216562_1248, A0A1H3X0D2), mrdB (SAMN05216562_1437, A0A1H3XBN5), mtgA (SAMN05216562_2289, A0A1H3ZAN6), SAMN05216562_2372 (A0A1H3ZGN9), SAMN05216562_2945 (A0A1H4AXS2)
  [GlcNAc-(1->4)-Mur2Ac(oyl-L-Ala-gamma-D-Glu-L-Lys-D-Ala-D-Ala)](n)-di-trans,octa-cis-undecaprenyl diphosphate + beta-D-GlcNAc-(1->4)-Mur2Ac(oyl-L-Ala-gamma-D-Glu-L-Lys-D-Ala-D-Ala)-di-trans,octa-cis-undecaprenyl diphosphate = [GlcNAc-(1->4)-Mur2Ac(oyl-L-Ala-gamma-D-Glu-L-Lys-D-Ala-D-Ala)](n+1)-di-trans,octa-cis-undecaprenyl diphosphate + di-trans,octa-cis-undecaprenyl diphosphate + H(+) [RHEA:23708]
Member: UDP-N-acetylmuramoyl-tripeptide--D-alanyl-D-alanine ligase (EC 6.3.2.10). Genes: murF (SAMN05216562_1251, A0A1H3X043)
  D-alanyl-D-alanine + UDP-N-acetyl-alpha-D-muramoyl-L-alanyl-gamma-D-glutamyl-meso-2,6-diaminopimelate + ATP = UDP-N-acetyl-alpha-D-muramoyl-L-alanyl-gamma-D-glutamyl-meso-2,6-diaminopimeloyl-D-alanyl-D-alanine + ADP + phosphate + H(+) [RHEA:28374]
Member: phospho-N-acetylmuramoyl-pentapeptide-transferase (EC 2.7.8.13). Genes: mraY (SAMN05216562_1250, A0A1H3X0H3)
  UDP-N-acetyl-alpha-D-muramoyl-L-alanyl-gamma-D-glutamyl-meso-2,6-diaminopimeloyl-D-alanyl-D-alanine + di-trans,octa-cis-undecaprenyl phosphate = di-trans,octa-cis-undecaprenyl diphospho-N-acetyl-alpha-D-muramoyl-L-alanyl-D-glutamyl-meso-2,6-diaminopimeloyl-D-alanyl-D-alanine + UMP [RHEA:28386]
Member: undecaprenyldiphospho-muramoylpentapeptide beta-N-acetylglucosaminyltransferase (EC 2.4.1.227). Genes: murG (SAMN05216562_1247, A0A1H3WZR0)
  di-trans,octa-cis-undecaprenyl diphospho-N-acetyl-alpha-D-muramoyl-L-alanyl-D-glutamyl-meso-2,6-diaminopimeloyl-D-alanyl-D-alanine + UDP-N-acetyl-alpha-D-glucosamine = di-trans,octa-cis-undecaprenyl diphospho-[N-acetyl-alpha-D-glucosaminyl-(1->4)]-N-acetyl-alpha-D-muramoyl-L-alanyl-D-glutamyl-meso-2,6-diaminopimeloyl-D-alanyl-D-alanine + UDP + H(+) [RHEA:31227]
Other members. Genes: SAMN05216562_0569 (A0A1H3W5M5), ftsI (SAMN05216562_1253, A0A1H3X1C1), SAMN05216562_1434 (A0A1H3XAM1), mrdA (SAMN05216562_1438, A0A1H3XBQ5), SAMN05216562_1654 (A0A1H3YAS9), SAMN05216562_1728 (A0A1H3YF16), SAMN05216562_1727 (A0A1H3YGD2), SAMN05216562_1729 (A0A1H3YH56), SAMN05216562_3050 (A0A1H4B213), SAMN05216562_3241 (A0A1H4BEG5), murJ (SAMN05216562_3304, A0A1H4BJ90)
